Organism: Dichanthelium oligosanthes. Proteins placed by automatic annotation (unreviewed entries).

Sub-pathway: IMP from hypoxanthine
Step 1 of 1: hypoxanthine phosphoribosyltransferase (EC 2.4.2.8). Genes: BAE44_0021531 (A0A1E5UX54)
  IMP + diphosphate = hypoxanthine + 5-phospho-alpha-D-ribose 1-diphosphate [RHEA:17973]

Not placed at a step:
Other members. Genes: BAE44_0017041 (A0A1E5VA12)

Pathway: IMP biosynthesis via salvage pathway (purine metabolism) in Dichanthelium oligosanthes.
